S-adenosyl-L-methionine biosynthesis in Acetivibrio straminisolvens JCM 21531

Class: Amino-acid biosynthesis. Proteins placed by automatic annotation (unreviewed entries).

Other members. Genes: JCM21531_1159 (W4V3P0)
